A KEGG organism pathway
Organism: Simiaoa sunii (Prokaryotes > Bacteria > Clostridia > Simiaoa)
Genes are placed on KEGG's reference pathway by orthology. The organism may not use every step.

Genes:
recJ (H9Q77_09860): single-stranded-DNA-specific exonuclease RecJ [K07462; EC 3.1.-.-]
H9Q77_01625: single-stranded DNA-binding protein [K03111]
recF (H9Q77_00020): DNA replication/repair protein RecF [K03629]
recO (H9Q77_08745): DNA repair protein RecO [K03584]
recR (H9Q77_14985): recombination protein RecR [K06187]
recA (H9Q77_10495): recombinase RecA [K03553]
polA (H9Q77_07015): DNA polymerase I [K02335; EC 2.7.7.7]
ruvA (H9Q77_08030): Holliday junction branch migration protein RuvA [K03550]
ruvB (H9Q77_08035): Holliday junction branch migration DNA helicase RuvB [K03551; EC 5.6.2.4]
H9Q77_03155: putative DNA binding domain-containing protein [K03655; EC 5.6.2.4]
H9Q77_04495: putative DNA binding domain-containing protein [K03655; EC 5.6.2.4]
recG (H9Q77_08105): ATP-dependent DNA helicase RecG [K03655; EC 5.6.2.4]
H9Q77_11770: putative DNA binding domain-containing protein [K03655; EC 5.6.2.4]
H9Q77_01460: ATP-dependent RecD-like DNA helicase [K03581; EC 3.1.11.5]
H9Q77_02360: DNA polymerase III subunit alpha [K02337; EC 2.7.7.7]
H9Q77_09580: PolC-type DNA polymerase III [K03763; EC 2.7.7.7]
H9Q77_00010: DNA polymerase III subunit beta [K02338; EC 2.7.7.7]
dnaX (H9Q77_14995): DNA polymerase III subunit gamma/tau [K02343; EC 2.7.7.7]
holA (H9Q77_11035): DNA polymerase III subunit delta [K02340; EC 2.7.7.7]
H9Q77_00910: DNA polymerase III subunit delta [K02341; EC 2.7.7.7]
priA (H9Q77_09845): primosomal protein N' [K04066; EC 5.6.2.4]

The pathway described above: Homologous recombination - Simiaoa sunii
KEGG pathway ssun03440
Class: Genetic Information Processing > Replication and repair

Homologous recombination (HR) is essential for the accurate repair of DNA double-strand breaks (DSBs), potentially lethal lesions. HR takes place in the late S-G2 phase of the cell cycle and involves the generation of a single-stranded region of DNA, followed by strand invasion, formation of a Holliday junction, DNA synthesis using the intact strand as a template, branch migration and resolution. It is investigated that RecA/Rad51 family proteins play a central role. The breast cancer susceptibility protein Brca2 and the RecQ helicase BLM (Bloom syndrome mutated) are tumor suppressors that maintain genome integrity, at least in part, through HR.
